Gut microbiome atlas model msp_1400: Benzoate degradation
Organism: unclassified Catabacter (metagenomic species pangenome msp_1400)
3 reactions.
The model file names no subsystems; reactions are grouped by the subsystem or pathway that their identifiers have in BiGG, VMH, KEGG or MetaCyc, so a group may be only a fragment of its pathway.

1. 4-hydroxybenzoate,NADPH:oxygen oxidoreductase (1-hydroxylating,, EC 1.14.13.64
   NADPH + O2 + 2 H+ + 4-Hydroxybenzoate → H2O + NADP + CO2 + Quinol  (cytosol)

2. (S)-3-Hydroxybutanoyl-CoA:NADP+ oxidoreductase, EC 1.1.1.157
   NADPH + H+ + Acetoacetyl-CoA → NADP + (S)-3-Hydroxybutyryl-CoA  (cytosol)

3. Glutaconyl-1-CoA carboxy-lyase, EC 4.1.1.70
   H+ + Glutaconyl-1-CoA → CO2 + Crotonyl-CoA  (cytosol)